# Ubiquinone and other terpenoid-quinone biosynthesis - Blastochloris viridis
KEGG pathway bvr00130
Organism: Blastochloris viridis (Prokaryotes > Bacteria > Alphaproteobacteria > Blastochloris)
The steps and any description are KEGG's general ones. This genome's genes are matched to them by orthology.
Class: Metabolism > Metabolism of cofactors and vitamins

[Ubiquinone biosynthesis, O2-independent, prokaryotes, chorismate (+ polyprenyl-PP) => ubiquinol (module M00989, partly present)]
1) Chorismate <=> 4-Hydroxybenzoate. Reaction R01302. No gene is listed for this step.
2) 4-Hydroxybenzoate + all-trans-Polyprenyl diphosphate => 4-Hydroxy-3-polyprenylbenzoate. all-trans-Polyprenyl diphosphate + 4-Hydroxybenzoate <=> 4-Hydroxy-3-polyprenylbenzoate + Diphosphate (R05000, EC 2.5.1.39). Catalysed by 4-hydroxybenzoate polyprenyltransferase: BVIR_752.
3) 4-Hydroxy-3-polyprenylbenzoate => 2-Polyprenylphenol. 2-Polyprenylphenol + CO2 <=> 4-Hydroxy-3-polyprenylbenzoate (R04985, EC 4.1.1.98). Catalysed by 4-hydroxy-3-polyprenylbenzoate decarboxylase: BVIR_2623; flavin prenyltransferase: BVIR_2595.
4) 2-Polyprenylphenol => 2-Polyprenyl-6-hydroxyphenol. 2-Polyprenylphenol + Prephenate + Acceptor <=> 2-Polyprenyl-6-hydroxyphenol + Phenylpyruvate + CO2 + Reduced acceptor (R13439, EC 1.97.1.15). Catalysed by 2-(all-trans-polyprenyl)phenol 6-hydroxylase (prephenate) UbiU: BVIR_2625; 2-(all-trans-polyprenyl)phenol 6-hydroxylase (prephenate) UbiV: BVIR_2626.
5) 2-Polyprenyl-6-hydroxyphenol => 2-Polyprenyl-6-methoxyphenol. 2-Polyprenyl-6-hydroxyphenol + S-Adenosyl-L-methionine <=> 2-Polyprenyl-6-methoxyphenol + S-Adenosyl-L-homocysteine (R08769, EC 2.1.1.222). Catalysed by 2-polyprenyl-6-hydroxyphenyl methylase / 3-demethylubiquinone-9 3-methyltransferase: BVIR_297.
6) 2-Polyprenyl-6-methoxyphenol => 2-Methoxy-6-all-trans-polyprenyl-1,4-benzoquinol. 2-Polyprenyl-6-methoxyphenol + Prephenate + Acceptor <=> 2-Methoxy-6-all-trans-polyprenyl-1,4-benzoquinol + Phenylpyruvate + CO2 + Reduced acceptor (R13440, EC 1.97.1.15). Catalysed by 2-(all-trans-polyprenyl)phenol 6-hydroxylase (prephenate) UbiU: BVIR_2625; 2-(all-trans-polyprenyl)phenol 6-hydroxylase (prephenate) UbiV: BVIR_2626.
7) 2-Methoxy-6-all-trans-polyprenyl-1,4-benzoquinol => 5-Methoxy-2-methyl-3-(all-trans-polyprenyl)benzene-1,4-diol. S-Adenosyl-L-methionine + 2-Methoxy-6-all-trans-polyprenyl-1,4-benzoquinol <=> S-Adenosyl-L-homocysteine + 5-Methoxy-2-methyl-3-(all-trans-polyprenyl)benzene-1,4-diol (R09737, EC 2.1.1.201). Catalysed by demethylmenaquinone methyltransferase / 2-methoxy-6-polyprenyl-1,4-benzoquinol methylase: BVIR_3183, BVIR_562.
8) 5-Methoxy-2-methyl-3-(all-trans-polyprenyl)benzene-1,4-diol => 3-Demethylubiquinol. 5-Methoxy-2-methyl-3-(all-trans-polyprenyl)benzene-1,4-diol + Prephenate + Acceptor <=> 3-Demethylubiquinol + Phenylpyruvate + CO2 + Reduced acceptor (R13441, EC 1.97.1.15). Catalysed by 2-(all-trans-polyprenyl)phenol 6-hydroxylase (prephenate) UbiU: BVIR_2625; 2-(all-trans-polyprenyl)phenol 6-hydroxylase (prephenate) UbiV: BVIR_2626.
9) 3-Demethylubiquinol => Ubiquinol. S-Adenosyl-L-methionine + 3-Demethylubiquinol <=> S-Adenosyl-L-homocysteine + Ubiquinol (R12657, EC 2.1.1.64). Catalysed by 2-polyprenyl-6-hydroxyphenyl methylase / 3-demethylubiquinone-9 3-methyltransferase: BVIR_297.

[Menaquinone biosynthesis, chorismate (+ polyprenyl-PP) => menaquinol (module M00116, partly present)]
1) Chorismate <=> Isochorismate (R01717, EC 5.4.4.2). Catalysed by isochorismate synthase: BVIR_3122; menaquinone-specific isochorismate synthase: BVIR_918.
2) Isochorismate => 2-Succinyl-5-enolpyruvyl-6-hydroxy-3-cyclohexene-1-carboxylate. Isochorismate + 2-Oxoglutarate <=> 2-Succinyl-5-enolpyruvyl-6-hydroxy-3-cyclohexene-1-carboxylate + CO2 (R08165, EC 2.2.1.9). Catalysed by 2-succinyl-5-enolpyruvyl-6-hydroxy-3-cyclohexene-1-carboxylate synthase: BVIR_917.
3) 2-Succinyl-5-enolpyruvyl-6-hydroxy-3-cyclohexene-1-carboxylate => (1R,6R)-6-Hydroxy-2-succinylcyclohexa-2,4-diene-1-carboxylate. 2-Succinyl-5-enolpyruvyl-6-hydroxy-3-cyclohexene-1-carboxylate <=> (1R,6R)-6-Hydroxy-2-succinylcyclohexa-2,4-diene-1-carboxylate + Pyruvate (R08166, EC 4.2.99.20). Catalysed by 2-succinyl-6-hydroxy-2,4-cyclohexadiene-1-carboxylate synthase: BVIR_916.
4) (1R,6R)-6-Hydroxy-2-succinylcyclohexa-2,4-diene-1-carboxylate => 2-Succinylbenzoate. Reaction R04031. No gene is listed for this step.
5) 2-Succinylbenzoate => 2-Succinylbenzoyl-CoA. ATP + 2-Succinylbenzoate + CoA <=> AMP + Diphosphate + 2-Succinylbenzoyl-CoA (R04030, EC 6.2.1.26). Catalysed by o-succinylbenzoate---CoA ligase: BVIR_913.
6) 2-Succinylbenzoyl-CoA <=> 1,4-Dihydroxy-2-naphthoyl-CoA. 2-Succinylbenzoyl-CoA <=> 1,4-Dihydroxy-2-naphthoyl-CoA + H2O (R07263, EC 4.1.3.36). Catalysed by naphthoate synthase: BVIR_915.
7) 1,4-Dihydroxy-2-naphthoyl-CoA => 1,4-Dihydroxy-2-naphthoate. Reaction R07262. No gene is listed for this step.
8) 1,4-Dihydroxy-2-naphthoate + all-trans-Polyprenyl diphosphate => Demethylmenaquinol. all-trans-Polyprenyl diphosphate + 1,4-Dihydroxy-2-naphthoate <=> Demethylmenaquinol + Diphosphate + CO2 (R10757, EC 2.5.1.74). Catalysed by 1,4-dihydroxy-2-naphthoate polyprenyltransferase: BVIR_563.
9) Demethylmenaquinol => Menaquinol. Demethylmenaquinol + S-Adenosyl-L-methionine <=> Menaquinol + S-Adenosyl-L-homocysteine (R09736, EC 2.1.1.163). Catalysed by demethylmenaquinone methyltransferase / 2-methoxy-6-polyprenyl-1,4-benzoquinol methylase: BVIR_3183, BVIR_562.

[Further reactions]
  2-Polyprenyl-6-methoxyphenol => 2-Methoxy-6-all-trans-polyprenyl-1,4-benzoquinol. 2-Polyprenyl-6-methoxyphenol + Oxygen <=> 2-Methoxy-6-all-trans-polyprenyl-1,4-benzoquinol + H2O (R12658, EC 1.14.13.-). Catalysed by 2-octaprenyl-6-methoxyphenol hydroxylase: BVIR_110, BVIR_1801.
  4-Hydroxybenzoyl-CoA => 4-Hydroxybenzoate. 4-Hydroxybenzoyl-CoA + H2O <=> 4-Hydroxybenzoate + CoA (R01301, EC 3.1.2.23). Catalysed by 4-hydroxybenzoyl-CoA thioesterase: BVIR_1678.
  2-Polyprenyl-6-methoxyphenol + Oxygen <=> 2-Polyprenyl-6-methoxy-1,4-benzoquinone + H2O (R08773, EC 1.14.13.-). Catalysed by 2-octaprenyl-6-methoxyphenol hydroxylase: BVIR_110, BVIR_1801.
  2-Polyprenyl-6-methoxy-1,4-benzoquinone + S-Adenosyl-L-methionine <=> 2-Polyprenyl-3-methyl-6-methoxy-1,4-benzoquinone + S-Adenosyl-L-homocysteine (R08774). Catalysed by demethylmenaquinone methyltransferase / 2-methoxy-6-polyprenyl-1,4-benzoquinol methylase: BVIR_3183, BVIR_562.

[Other genes on the map]
  BVIR_2624: SCP-2 sterol transfer family protein [K24843]
